Protein biosynthesis > aminoacyl-tRNA synthetase activities > glutamyl-tRNA-dependent amidotransferase complex > component GatC
Capsicum annuum, MapMan bin assignment (PLAZA 5.0)

Identifier: 17.2.8.3
Parent bin: Protein biosynthesis > aminoacyl-tRNA synthetase activities > glutamyl-tRNA-dependent amidotransferase complex

Genes assigned to this bin (1):
- CAN.G162.59
